Pathway: Phenylalanine, tyrosine and tryptophan biosynthesis - Malassezia globosa
KEGG pathway mgl00400
Organism: Malassezia globosa (Eukaryotes > Fungi > Basidiomycetes > Malasseziomycetes)
Derived from the reference map by orthology, which does not show that the pathway is active here.
Class: Metabolism > Amino acid metabolism

## Shikimate pathway, phosphoenolpyruvate + erythrose-4P => chorismate (module M00022, complete in this genome)
Step 1: Phosphoenolpyruvate + D-Erythrose 4-phosphate => 2-Dehydro-3-deoxy-D-arabino-heptonate 7-phosphate. Phosphoenolpyruvate + D-Erythrose 4-phosphate + H2O <=> 2-Dehydro-3-deoxy-D-arabino-heptonate 7-phosphate + Orthophosphate (R01826, EC 2.5.1.54). Catalysed by 3-deoxy-7-phosphoheptulonate synthase: MGL_1933, MGL_2901, MGL_3811, MGL_4146.
Step 2: 2-Dehydro-3-deoxy-D-arabino-heptonate 7-phosphate => 3-Dehydroquinate. 2-Dehydro-3-deoxy-D-arabino-heptonate 7-phosphate <=> 3-Dehydroquinate + Orthophosphate (R03083, EC 4.2.3.4). Catalysed by pentafunctional AROM polypeptide: MGL_3989.
Step 3: 3-Dehydroquinate <=> 3-Dehydroshikimate. 3-Dehydroquinate <=> 3-Dehydroshikimate + H2O (R03084, EC 4.2.1.10). Catalysed by pentafunctional AROM polypeptide: MGL_3989.
Step 4: 3-Dehydroshikimate <=> Shikimate. Shikimate + NADP+ <=> 3-Dehydroshikimate + NADPH + H+ (R02413, EC 1.1.1.25). Catalysed by pentafunctional AROM polypeptide: MGL_3989.
Step 5: Shikimate => Shikimate 3-phosphate. ATP + Shikimate <=> ADP + Shikimate 3-phosphate (R02412, EC 2.7.1.71). Catalysed by pentafunctional AROM polypeptide: MGL_3989.
Step 6: Shikimate 3-phosphate <=> 5-O-(1-Carboxyvinyl)-3-phosphoshikimate. Phosphoenolpyruvate + Shikimate 3-phosphate <=> Orthophosphate + 5-O-(1-Carboxyvinyl)-3-phosphoshikimate (R03460, EC 2.5.1.19). Catalysed by pentafunctional AROM polypeptide: MGL_3989.
Step 7: 5-O-(1-Carboxyvinyl)-3-phosphoshikimate => Chorismate. 5-O-(1-Carboxyvinyl)-3-phosphoshikimate <=> Chorismate + Orthophosphate (R01714, EC 4.2.3.5). Catalysed by chorismate synthase: MGL_1168.

## Tryptophan biosynthesis, chorismate => tryptophan (module M00023, complete in this genome)
Step 1: Chorismate => Anthranilate. Chorismate + Ammonia <=> Anthranilate + Pyruvate + H2O (R00985, EC 4.1.3.27). Catalysed by anthranilate synthase component I: MGL_0538; anthranilate synthase / indole-3-glycerol phosphate synthase / phosphoribosylanthranilate isomerase: MGL_1954. Alternatively: Chorismate + L-Glutamine <=> Anthranilate + Pyruvate + L-Glutamate (R00986, EC 4.1.3.27). Catalysed by anthranilate synthase component I: MGL_0538; anthranilate synthase / indole-3-glycerol phosphate synthase / phosphoribosylanthranilate isomerase: MGL_1954.
Step 2: Anthranilate <=> N-(5-Phospho-D-ribosyl)anthranilate. N-(5-Phospho-D-ribosyl)anthranilate + Diphosphate <=> Anthranilate + 5-Phospho-alpha-D-ribose 1-diphosphate (R01073, EC 2.4.2.18). Catalysed by anthranilate phosphoribosyltransferase: MGL_1155.
Step 3: N-(5-Phospho-D-ribosyl)anthranilate <=> 1-(2-Carboxyphenylamino)-1-deoxy-D-ribulose 5-phosphate (R03509, EC 5.3.1.24). Catalysed by anthranilate synthase / indole-3-glycerol phosphate synthase / phosphoribosylanthranilate isomerase: MGL_1954.
Step 4: 1-(2-Carboxyphenylamino)-1-deoxy-D-ribulose 5-phosphate <=> Indoleglycerol phosphate. 1-(2-Carboxyphenylamino)-1-deoxy-D-ribulose 5-phosphate <=> Indoleglycerol phosphate + CO2 + H2O (R03508, EC 4.1.1.48). Catalysed by anthranilate synthase / indole-3-glycerol phosphate synthase / phosphoribosylanthranilate isomerase: MGL_1954.
Step 5: Indoleglycerol phosphate <=> L-Tryptophan. L-Serine + Indoleglycerol phosphate <=> L-Tryptophan + D-Glyceraldehyde 3-phosphate + H2O (R02722, EC 4.2.1.20). Catalysed by tryptophan synthase: MGL_0012.

## Tyrosine biosynthesis, chorismate => HPP => tyrosine (module M00025, partly present)
Step 1: Chorismate <=> Prephenate (R01715, EC 5.4.99.5). Catalysed by chorismate mutase: MGL_0402.
Step 2: Prephenate <=> 3-(4-Hydroxyphenyl)pyruvate. Prephenate + NADP+ <=> 3-(4-Hydroxyphenyl)pyruvate + CO2 + NADPH + H+ (R01730, EC 1.3.1.13). Catalysed by prephenate dehydrogenase (NADP+): MGL_4145, MGL_4163.
Step 3: 3-(4-Hydroxyphenyl)pyruvate <=> L-Tyrosine. L-Tyrosine + 2-Oxoglutarate <=> 3-(4-Hydroxyphenyl)pyruvate + L-Glutamate (R00734, EC 2.6.1.1, 2.6.1.9). Catalysed by histidinol-phosphate aminotransferase: MGL_3232; aspartate aminotransferase, cytoplasmic: MGL_3528; aspartate aminotransferase, mitochondrial: MGL_0869.

## Further reactions
* Phenylpyruvate <=> L-Phenylalanine. L-Phenylalanine + 2-Oxoglutarate <=> Phenylpyruvate + L-Glutamate (R00694, EC 2.6.1.1, 2.6.1.9). Catalysed by histidinol-phosphate aminotransferase: MGL_3232; aspartate aminotransferase, cytoplasmic: MGL_3528; aspartate aminotransferase, mitochondrial: MGL_0869.

## Compounds on the reference map, across all species
Phosphoenolpyruvate; L-Tryptophan; L-Phenylalanine; L-Tyrosine; Anthranilate; 5-Phospho-alpha-D-ribose 1-diphosphate; Phenylpyruvate; 3,4-Dihydroxybenzoate; Chorismate; Prephenate; D-Erythrose 4-phosphate; Quinate; D-Fructose 1,6-bisphosphate; L-Aspartate 4-semialdehyde; Indole; Shikimate; 3-Hydroxybenzoate; L-Arogenate; 3-Dehydroquinate; D-Fructose 1-phosphate; 3-(4-Hydroxyphenyl)pyruvate; 5-O-(1-Carboxyvinyl)-3-phosphoshikimate; 1-(2-Carboxyphenylamino)-1-deoxy-D-ribulose 5-phosphate; 3-Dehydroshikimate; Shikimate 3-phosphate; Indoleglycerol phosphate; N-(5-Phospho-D-ribosyl)anthranilate; 2-Dehydro-3-deoxy-D-arabino-heptonate 7-phosphate; 6-Deoxy-5-ketofructose 1-phosphate; 2-Amino-3,7-dideoxy-D-threo-hept-6-ulosonic acid; L-Homophenylalanine; 2-Oxo-4-phenylbutyric acid; 2-Benzylmalic acid; 3-Benzylmalic acid; (4R,5R)-4,5-Dihydroxycyclohexa-1(6),2-diene-1-carboxylate

## Modules complete in this genome
* Shikimate pathway, phosphoenolpyruvate + erythrose-4P => chorismate (M00022)
* Tryptophan biosynthesis, chorismate => tryptophan (M00023)

## Related pathways
* Glycolysis / Gluconeogenesis; Pentose phosphate pathway; Ubiquinone and other terpenoid-quinone biosynthesis; Tyrosine metabolism; Phenylalanine metabolism; Tryptophan metabolism; Carbon fixation by Calvin cycle; Folate biosynthesis
